1-deoxy-D-xylulose 5-phosphate biosynthesis in Glycomyces albidus

Class: Metabolic intermediate biosynthesis. Proteins placed by automatic annotation (unreviewed entries).

Sub-pathway: 1-deoxy-D-xylulose 5-phosphate from D-glyceraldehyde 3-phosphate and pyruvate
Step 1 of 1: 1-deoxy-D-xylulose-5-phosphate synthase (EC 2.2.1.7). Genes: dxs (GFD30_25390, A0A6L5GGM5)
  D-glyceraldehyde 3-phosphate + pyruvate + H(+) = 1-deoxy-D-xylulose 5-phosphate + CO2 [RHEA:12605]
